Protein biosynthesis > organelle machinery > translation elongation > elongation factor (EF-Ts)
Prasinoderma coloniale, MapMan bin assignment (PLAZA 5.0)

Identifier: 17.7.4.2
Parent bin: Protein biosynthesis > organelle machinery > translation elongation

Genes assigned to this bin (1):
- PRCOL_00001585
